# Amino acid metabolism > biosynthesis > glutamate family > glutamate-derived amino acids > ornithine > N-acetylglutamate-5-phosphate reductase

Organism: Panicum hallii
Source: MapMan bin assignment (PLAZA 5.0)

Genes assigned to this bin (1):
- Pahal.9G165500

Identifier: 4.1.1.1.1.3
Parent bin: Amino acid metabolism > biosynthesis > glutamate family > glutamate-derived amino acids > ornithine
